Methylglyoxal degradation in Calypte anna

Class: Secondary metabolite metabolism. Proteins placed by automatic annotation (unreviewed entries).

Sub-pathway: (R)-lactate from methylglyoxal
Step 1 of 2: lactoylglutathione lyase (EC 4.4.1.5). Genes: N300_12183 (A0A091I456)
  (R)-S-lactoylglutathione = methylglyoxal + glutathione [RHEA:19069]
